Organism: Simiduia aestuariiviva. Proteins placed by automatic annotation (unreviewed entries).

Sub-pathway: L-tryptophan from chorismate
Step 1 of 5: anthranilate synthase (EC 4.1.3.27). Genes: trpE (FHS30_000438, A0A839UHC1)
  chorismate + L-glutamine = anthranilate + pyruvate + L-glutamate + H(+) [RHEA:21732]
Step 2 of 5: anthranilate phosphoribosyltransferase (EC 2.4.2.18). Genes: trpD (FHS30_000436, A0A839UKY5)
  N-(5-phospho-beta-D-ribosyl)anthranilate + diphosphate = 5-phospho-alpha-D-ribose 1-diphosphate + anthranilate [RHEA:11768]
Step 3 of 5: phosphoribosylanthranilate isomerase (EC 5.3.1.24). Genes: trpF (FHS30_001271, A0A839URR0)
  N-(5-phospho-beta-D-ribosyl)anthranilate = 1-(2-carboxyphenylamino)-1-deoxy-D-ribulose 5-phosphate [RHEA:21540]
Step 4 of 5: indole-3-glycerol-phosphate synthase (EC 4.1.1.48). Genes: trpC (FHS30_000435, A0A839UL03)
  1-(2-carboxyphenylamino)-1-deoxy-D-ribulose 5-phosphate + H(+) = (1S,2R)-1-C-(indol-3-yl)glycerol 3-phosphate + CO2 + H2O [RHEA:23476]
Step 5 of 5: tryptophan synthase (EC 4.2.1.20). Genes: trpA (FHS30_001273, A0A839UNG4), trpB (FHS30_001272, A0A839URC2)
  (1S,2R)-1-C-(indol-3-yl)glycerol 3-phosphate + L-serine = D-glyceraldehyde 3-phosphate + L-tryptophan + H2O [RHEA:10532]

Pathway: L-tryptophan biosynthesis (amino-acid biosynthesis) in Simiduia aestuariiviva.
